glycolysis IV (plant cytosol)

Organism: Oryza nivara
Source: OnivaraCyc enzyme list, placed on PMN pathways by enzyme name (computationally predicted pathway/genome database)

Reactions in order:
1. ATP + β-D-fructofuranose 6-phosphate => H+ + ADP + β-D-fructofuranose 1,6-bisphosphate (EC 2.7.1.11; 6PFRUCTPHOS-RXN)
   enzyme: 6-phosphofructokinase, encoded by ONIVA06G08400, ONIVA01G34570, ONIVA05G24010, ONIVA05G06760, ONIVA10G02690, ONIVA04G13730, ONIVA09G14610, ONIVA09G09900, ONIVA08G17240, ONIVA03G20160, ONIVA01G06730
2. β-D-fructofuranose 6-phosphate + diphosphate => H+ + phosphate + β-D-fructofuranose 1,6-bisphosphate (EC 2.7.1.90; 2.7.1.90-RXN)
   enzyme: diphosphate:fructose-6-phosphate 1-phosphotransferase, encoded by ONIVA06G15410, ONIVA06G10820, ONIVA04G29170, ONIVA09G04660, ONIVA02G32830
3. β-D-fructofuranose 1,6-bisphosphate <=> glycerone phosphate + D-glyceraldehyde 3-phosphate (EC 4.1.2.13; F16ALDOLASE-RXN)
   enzyme: fructose-bisphosphate aldolase, encoded by ONIVA01G01370, ONIVA05G16400, ONIVA11G04490, ONIVA10G03650, ONIVA09G00650, ONIVA01G46040, ONIVA08G01430, ONIVA06G24390
   follows step 1
4. glycerone phosphate <=> D-glyceraldehyde 3-phosphate (EC 5.3.1.1; TRIOSEPISOMERIZATION-RXN)
   enzyme: triose-phosphate isomerase, encoded by ONIVA01G03380, ONIVA10G04740, ONIVA09G18720, ONIVA09G07560
5. D-glyceraldehyde 3-phosphate + phosphate + NAD+ <=> H+ + 3-phospho-D-glyceroyl phosphate + NADH (EC 1.2.1.12; GAPOXNPHOSPHN-RXN)
   enzyme: glyceraldehyde-3-phosphate dehydrogenase, encoded by ONIVA02G25960, ONIVA01G30590, ONIVA02G05770, ONIVA04G14750, ONIVA04G13000, ONIVA03G43750, ONIVA03G01950
   follows step 3
6. 3-phospho-D-glyceroyl phosphate + ADP <=> 3-phospho-D-glycerate + ATP (EC 2.7.2.3; PHOSGLYPHOS-RXN)
   enzyme: phosphoglycerate kinase, encoded by ONIVA06G16120, ONIVA05G22200, ONIVA10G10630, ONIVA03G43600, ONIVA01G38830
7. D-glyceraldehyde 3-phosphate + NADP+ + H2O => 2 H+ + 3-phospho-D-glycerate + NADPH (EC 1.2.1.9; 1.2.1.9-RXN)
   enzyme: NADP-dependent glyceraldehyde-3-phosphate dehydrogenase, encoded by ONIVA08G17690
   follows step 4
8. 3-phospho-D-glycerate <=> 2-phospho-D-glycerate (EC 5.4.2.12; 3PGAREARR-RXN)
   enzyme: 2,3-bisphosphoglycerate-independent phosphoglycerate mutase, encoded by ONIVA02G25640, ONIVA01G24140, ONIVA03G17070, ONIVA01G40120, ONIVA02G36930
   follows step 6
9. 2-phospho-D-glycerate <=> phosphoenolpyruvate + H2O (EC 4.2.1.11; 2PGADEHYDRAT-RXN)
   enzyme: enolase, encoded by ONIVA06G02820, ONIVA09G07340, ONIVA03G23970, ONIVA03G12950, ONIVA03G11180
10. H+ + phosphoenolpyruvate + ADP => pyruvate + ATP (EC 2.7.1.40; PEPDEPHOS-RXN)
   enzyme: pyruvate kinase, encoded by ONIVA01G28600, ONIVA12G02420, ONIVA04G28190, ONIVA11G06750, ONIVA11G03510, ONIVA10G21770, ONIVA03G30310, ONIVA01G13540, ONIVA03G16750, ONIVA07G03910

Genes (61): ONIVA06G08400, ONIVA01G34570, ONIVA05G24010, ONIVA05G06760, ONIVA10G02690, ONIVA04G13730, ONIVA09G14610, ONIVA09G09900, ONIVA08G17240, ONIVA03G20160, ONIVA01G06730, ONIVA06G15410, ONIVA06G10820, ONIVA04G29170, ONIVA09G04660, ONIVA02G32830, ONIVA01G01370, ONIVA05G16400, ONIVA11G04490, ONIVA10G03650, ONIVA09G00650, ONIVA01G46040, ONIVA08G01430, ONIVA06G24390, ONIVA01G03380, ONIVA10G04740, ONIVA09G18720, ONIVA09G07560, ONIVA02G25960, ONIVA01G30590, ONIVA02G05770, ONIVA04G14750, ONIVA04G13000, ONIVA03G43750, ONIVA03G01950, ONIVA06G16120, ONIVA05G22200, ONIVA10G10630, ONIVA03G43600, ONIVA01G38830, ONIVA08G17690, ONIVA02G25640, ONIVA01G24140, ONIVA03G17070, ONIVA01G40120, ONIVA02G36930, ONIVA06G02820, ONIVA09G07340, ONIVA03G23970, ONIVA03G12950, ONIVA03G11180, ONIVA01G28600, ONIVA12G02420, ONIVA04G28190, ONIVA11G06750, ONIVA11G03510, ONIVA10G21770, ONIVA03G30310, ONIVA01G13540, ONIVA03G16750, ONIVA07G03910

Identifier: PWY-1042
Synonyms: glycolysis 4
Pathway class: Glycolysis
Part of: superpathway of cytosolic glycolysis (plants), pyruvate dehydrogenase and TCA cycle
Linked pathways: β-D-fructofuranose 6-phosphate -> sucrose degradation III (sucrose invertase)
Evidence in the reference record: computational

Summary (from the reference record of this pathway):
General Background Glycolysis, which was first studied as a pathway for the utilization of glucose, is one of the components of central metabolism, the other two being the pentose phosphate pathway and the TCA cycle II (plants and fungi). As such, its functioning is essential under all conditions of growth because it produces six (β-D-glucose 6-phosphate, β-D-fructofuranose 6-phosphate, glycerone phosphate, 3-phospho-D-glycerate, phosphoenolpyruvate, and pyruvate) of the 13 precursor metabolites that are the starting materials for the biosynthesis of building blocks for macromolecules and other needed small molecules. Glycolysis can be found, if at least in part, in all organisms. Glycolysis has evolved as a catabolic anaerobic pathway that fulfills two essential functions: i) it oxidizes hexoses to generate ATP, reductants and pyruvate, and ii) it is an amphibolic pathway (pathway that involves both catabolism and anabolism) because it can reversibly produce hexoses from various low-molecular weight molecules. Because various degradation pathways feed into glycolysis at many different points, glycolysis or portions of it run in the forward or reverse direction, depending on the carbon source being utilized, in order to satisfy the cell's need for precursor metabolites. This switching of direction is possible because all but two of the enzymatic reactions comprising glycolysis are reversible, and the conversions catalyzed by the two exceptions are rendered functionally reversible by other enzymes (fructose-1,6-bisphosphatase I and phosphoenolpyruvate synthetase) that catalyze different irreversible reactions flowing in the opposite direction. About This Pathway In plants, glycolysis is the predominant pathway fueling respiration (see TCA cycle I (prokaryotic)) because, unlike animal mitochondria, plant mitochondria rarely respire fatty acids. In plants, this pathway occurs in two different subcellular locations: the cytosol and plastids, which are the sites of sucrose degradation III (sucrose invertase) and starch degradation I, respectively. Whereas the plastidic glycolysis pathway (see glycolysis I (from glucose 6-phosphate)) is identical to the conventional microbial glycolysis, the cytosolic pathway (i.e. this pathway) is slightly modified. These pathways can interact with one another though the action of highly selective transporters present in the inner plastid envelope. In chloroplasts in the dark, as well as in plastids of non-photosynthetic tissues, the primary function of glycolysis I (from glucose 6-phosphate) is the degradation of starch to generate carbon skeletons, reductants and ATP for anabolic pathways such as that of fatty acid biosynthesis initiation I via pyruvate decarboxylation to acetyl CoA. In the cytosol, the same products are generated from the degradation of sucrose. In the cytosol, there are two alternative reactions to the plastidic pathway: EC 2.7.1.90 and EC 1.2.1.9. The former represents an alternative to EC 2.7.1.11; this reaction utilizes diphosphate rather than ATP to convert β-D-fructofuranose 6-phosphate to β-D-fructofuranose 1,6-bisphosphate. The plant cytosol lacks soluble inorganic alkaline pyrophosphatases (PPiases) and, consequently, contains higher concentrations of diphosphate (up to 0.3 mM ). It has been proposed that the utilization of pyrophosphate rather than that of ATP in glycolysis is favored under nutritional Pi deprivation or oxygen deficiency [PMID 15012287]. The latter reaction, EC 1.2.1.9, provides a bypass between D-glyceraldehyde 3-phosphate and 3-phospho-D-glycerate, which allows for their conversion without phosphorylation by a non-phosphorylating glyceraldehyde 3-P dehydrogenase [PMID 15012287, 16927206]. This reaction produces NADPH but not ATP.
